Organism: Oryza sativa ssp. japonica
Source: MapMan bin assignment (PLAZA 5.0)

Genes assigned to this bin (2):
- LOC4339153 (NADH--cytochrome b5 reductase 1)
- LOC4327480 (NADH--cytochrome b5 reductase 1)

MapMan bin: Lipid metabolism > fatty acid biosynthesis > fatty acid desaturation > electron supply > NADH:cytochrome-b5 reductase (CBR1)
Identifier: 5.1.7.1.1
Parent bin: Lipid metabolism > fatty acid biosynthesis > fatty acid desaturation > electron supply
